Thiamine metabolism in unclassified Parabacteroides (metagenomic species pangenome msp_0590)
Subsystem of Gut microbiome atlas model msp_0590, a genome-scale metabolic model of unclassified Parabacteroides (metagenomic species pangenome msp_0590). It holds 10 reactions.
The model file names no subsystems; reactions are grouped by the subsystem or pathway that their identifiers have in BiGG, VMH, KEGG or MetaCyc, so a group may be only a fragment of its pathway.

1. ATP:4-amino-5-hydroxymethyl-2-methylpyrimidine 5-phosphotransferase, EC 2.7.1.49
   ATP + Toxopyrimidine => ADP + 4-Amino-5-phosphomethyl-2-methylpyrimidine  (cytosol)

2. ATP:4-amino-2-methyl-5-phosphomethylpyrimidine phosphotransferase, EC 2.7.4.7
   ATP + 4-Amino-5-phosphomethyl-2-methylpyrimidine <=> ADP + 4-Amino-2-methyl-5-diphosphomethylpyrimidine  (cytosol)

3. 2-Methyl-4-amino-5-hydroxymethylpyrimidine-diphosphate:4-methyl-5-, EC 2.5.1.3
   H+ + 4-Methyl-5--2-phosphoethyl-thiazole + 4-Amino-2-methyl-5-diphosphomethylpyrimidine <=> PPi + Thiamine phosphate  (cytosol)

4. ATP:thiamin-phosphate phosphotransferase, EC 2.7.4.16
   ATP + Thiamine phosphate <=> ADP + TPP  (cytosol)

5. Thiamin diphosphate phosphohydrolase, EC 3.6.1.15
   H2O + TPP => Phosphate + H+ + Thiamine phosphate  (cytosol)

6. thiamin phosphatase, extracellular, EC 3.1.3.-, 3.1.3.2
   H2O + Thiamine phosphate => Phosphate + H+ + Thiamin  (cytosol)

7. ATP:thiamin pyrophosphotransferase, EC 2.7.6.2
   ATP + Thiamin => AMP + TPP  (cytosol)

8. ATP:thiamin pyrophosphotransferase, EC 2.7.4.15, 2.7.6.2
   ATP + TPP <=> ADP + Thiamin triphosphate  (cytosol)

9. ATP:4-methyl-5-(2-hydroxyethyl)-thiazole 2-phosphotransferase, EC 2.7.1.50
   ATP + 4-Methyl-5--2-hydroxyethyl-thiazole => ADP + 4-Methyl-5--2-phosphoethyl-thiazole  (cytosol)

10. 1-Deoxy-D-xylulose-5-phosphate pyruvate-lyase (carboxylating), EC 2.2.1.7
   Pyruvate + H+ + Glyceraldehyde3-phosphate => CO2 + 1-deoxy-D-xylulose5-phosphate  (cytosol)